Organism: Hydrogenophaga aromaticivorans. Proteins placed by automatic annotation (unreviewed entries).

Member: enoyl-[acyl-carrier-protein] reductase (NADH) (EC 1.3.1.9). Genes: fabI (F3K02_05565, A0A7Y8GUQ0)
  a 2,3-saturated acyl-[ACP] + NAD(+) = a (2E)-enoyl-[ACP] + NADH + H(+) [RHEA:10240]
Member: beta-ketoacyl-[acyl-carrier-protein] synthase III (EC 2.3.1.180). Genes: fabH (F3K02_10595, A0A7Y8GX77)
  malonyl-[ACP] + acetyl-CoA + H(+) = 3-oxobutanoyl-[ACP] + CO2 + CoA [RHEA:12080]
Member: 3-oxoacyl-[acyl-carrier-protein] reductase (EC 1.1.1.100). Genes: fabG (F3K02_10605, A0A7Y8GVN1), fabG (F3K02_09745, A0A7Y8GWS0)
  a (3R)-hydroxyacyl-[ACP] + NADP(+) = a 3-oxoacyl-[ACP] + NADPH + H(+) [RHEA:17397]
Member: beta-ketoacyl-[acyl-carrier-protein] synthase I (EC 2.3.1.41); beta-ketoacyl-[acyl-carrier-protein] synthase II (EC 2.3.1.179). Genes: fabF (F3K02_10615, A0A7Y8GVP1)
  a fatty acyl-[ACP] + malonyl-[ACP] + H(+) = a 3-oxoacyl-[ACP] + holo-[ACP] + CO2 [RHEA:22836]
  (9Z)-hexadecenoyl-[ACP] + malonyl-[ACP] + H(+) = 3-oxo-(11Z)-octadecenoyl-[ACP] + holo-[ACP] + CO2 [RHEA:55040]
Other members. Genes: acpP (F3K02_10610, A0A7Y8GVL2), F3K02_00390 (A0A7Y8KV77)

Pathway: fatty acid biosynthesis (lipid metabolism) in Hydrogenophaga aromaticivorans.
